Redox homeostasis > thiol-based redox regulation
Carica papaya, MapMan bin assignment (PLAZA 5.0)

Identifier: 10.4
Parent bin: Redox homeostasis
Child terms with annotated genes: Redox homeostasis > thiol-based redox regulation > thioredoxin reductase activities (3); Redox homeostasis > thiol-based redox regulation > peroxiredoxin activities (5); Redox homeostasis > thiol-based redox regulation > thioredoxin activities (21); Redox homeostasis > thiol-based redox regulation > methionine sulfoxide reductase activities (5)

Redox homeostasis > thiol-based redox regulation > thioredoxin reductase activities (3):
Cpa.g.sc248.7, Cpa.g.sc6.349, Cpa.g.sc967.2

Redox homeostasis > thiol-based redox regulation > peroxiredoxin activities (5):
Cpa.g.c39921, Cpa.g.sc104.57, Cpa.g.sc146.45, Cpa.g.sc147.19, Cpa.g.sc82.76

Redox homeostasis > thiol-based redox regulation > thioredoxin activities (21):
Cpa.g.sc39.18 Cpa.g.sc2293.2 Cpa.g.sc148.8 Cpa.g.sc594.4 Cpa.g.sc14.43 Cpa.g.sc85.59 Cpa.g.sc81.10 Cpa.g.sc111.19 Cpa.g.sc1687.1 Cpa.g.sc69.55 Cpa.g.sc69.54 Cpa.g.sc6.191 Cpa.g.sc97.79 Cpa.g.sc26.263 Cpa.g.sc19.36 Cpa.g.sc1027.2 Cpa.g.sc26.273 Cpa.g.sc6.190 Cpa.g.sc5.286 Cpa.g.sc72.66 Cpa.g.sc69.56

Redox homeostasis > thiol-based redox regulation > methionine sulfoxide reductase activities (5):
Cpa.g.sc13.238 Cpa.g.sc1965.1 Cpa.g.sc4.29 Cpa.g.sc6.232 Cpa.g.sc77.105
